Organism: Rubrivivax albus. Proteins placed by automatic annotation (unreviewed entries).

Sub-pathway: 3-deoxy-D-manno-octulosonate from D-ribulose 5-phosphate
Step 2 of 3: 3-deoxy-8-phosphooctulonate synthase (EC 2.5.1.55). Genes: kdsA (ENE75_13950, A0A437JUJ5)
  D-arabinose 5-phosphate + phosphoenolpyruvate + H2O = 3-deoxy-alpha-D-manno-2-octulosonate-8-phosphate + phosphate [RHEA:14053]

Pathway: 3-deoxy-D-manno-octulosonate biosynthesis (carbohydrate biosynthesis) in Rubrivivax albus.
